Phenylalanine, tyrosine and tryptophan biosynthesis - Tenacibaculum maritimum
KEGG pathway tmar00400
Organism: Tenacibaculum maritimum (Prokaryotes > Bacteria > Bacteroidota > Tenacibaculum)
Derived from the reference map by orthology, which does not show that the pathway is active here.
Class: Metabolism > Amino acid metabolism

Tryptophan biosynthesis, chorismate => tryptophan (module M00023, complete in this genome):
1. Chorismate => Anthranilate. Chorismate + Ammonia <=> Anthranilate + Pyruvate + H2O (R00985, EC 4.1.3.27). Catalysed by anthranilate synthase component I: trpE (MARIT_2516); anthranilate synthase component II: pabA (MARIT_2515). Alternatively: Chorismate + L-Glutamine <=> Anthranilate + Pyruvate + L-Glutamate (R00986, EC 4.1.3.27). Catalysed by anthranilate synthase component I: trpE; anthranilate synthase component II: pabA.
2. Anthranilate <=> N-(5-Phospho-D-ribosyl)anthranilate. N-(5-Phospho-D-ribosyl)anthranilate + Diphosphate <=> Anthranilate + 5-Phospho-alpha-D-ribose 1-diphosphate (R01073, EC 2.4.2.18). Catalysed by anthranilate phosphoribosyltransferase: trpD (MARIT_2514).
3. N-(5-Phospho-D-ribosyl)anthranilate <=> 1-(2-Carboxyphenylamino)-1-deoxy-D-ribulose 5-phosphate (R03509, EC 5.3.1.24). Catalysed by phosphoribosylanthranilate isomerase: trpF (MARIT_2512).
4. 1-(2-Carboxyphenylamino)-1-deoxy-D-ribulose 5-phosphate <=> Indoleglycerol phosphate. 1-(2-Carboxyphenylamino)-1-deoxy-D-ribulose 5-phosphate <=> Indoleglycerol phosphate + CO2 + H2O (R03508, EC 4.1.1.48). Catalysed by indole-3-glycerol phosphate synthase: trpC (MARIT_2513).
5. Indoleglycerol phosphate <=> L-Tryptophan. L-Serine + Indoleglycerol phosphate <=> L-Tryptophan + D-Glyceraldehyde 3-phosphate + H2O (R02722, EC 4.2.1.20). Catalysed by tryptophan synthase alpha chain: trpA (MARIT_2510); tryptophan synthase beta chain: trpB (MARIT_2511).

Shikimate pathway, phosphoenolpyruvate + erythrose-4P => chorismate (module M00022, partly present):
1. Phosphoenolpyruvate + D-Erythrose 4-phosphate => 2-Dehydro-3-deoxy-D-arabino-heptonate 7-phosphate. Reaction R01826. No gene is listed for this step.
2. 2-Dehydro-3-deoxy-D-arabino-heptonate 7-phosphate => 3-Dehydroquinate. 2-Dehydro-3-deoxy-D-arabino-heptonate 7-phosphate <=> 3-Dehydroquinate + Orthophosphate (R03083, EC 4.2.3.4). Catalysed by 3-dehydroquinate synthase: aroB (MARIT_1524).
3. 3-Dehydroquinate <=> 3-Dehydroshikimate. 3-Dehydroquinate <=> 3-Dehydroshikimate + H2O (R03084, EC 4.2.1.10). Catalysed by 3-dehydroquinate dehydratase II: aroQ (MARIT_1486).
4. 3-Dehydroshikimate <=> Shikimate. Reaction R02413. No gene is listed for this step.
5. Shikimate => Shikimate 3-phosphate. ATP + Shikimate <=> ADP + Shikimate 3-phosphate (R02412, EC 2.7.1.71). Catalysed by shikimate kinase: aroK (MARIT_1753).
6. Shikimate 3-phosphate <=> 5-O-(1-Carboxyvinyl)-3-phosphoshikimate. Phosphoenolpyruvate + Shikimate 3-phosphate <=> Orthophosphate + 5-O-(1-Carboxyvinyl)-3-phosphoshikimate (R03460, EC 2.5.1.19). Catalysed by 3-phosphoshikimate 1-carboxyvinyltransferase: aroA (MARIT_0737).
7. 5-O-(1-Carboxyvinyl)-3-phosphoshikimate => Chorismate. 5-O-(1-Carboxyvinyl)-3-phosphoshikimate <=> Chorismate + Orthophosphate (R01714, EC 4.2.3.5). Catalysed by chorismate synthase: aroC (MARIT_2046).

Phenylalanine biosynthesis, chorismate => phenylpyruvate => phenylalanine (module M00024, partly present):
1. Chorismate <=> Prephenate (R01715, EC 5.4.99.5). Catalysed by chorismate mutase: aroGH (MARIT_2628).
2. Prephenate => Phenylpyruvate. Prephenate <=> Phenylpyruvate + H2O + CO2 (R01373, EC 4.2.1.51). Catalysed by prephenate dehydratase: pheA (MARIT_2625).
3. Phenylpyruvate <=> L-Phenylalanine. L-Phenylalanine + 2-Oxoglutarate <=> Phenylpyruvate + L-Glutamate (R00694, EC 2.6.1.1, 2.6.1.9). Catalysed by aspartate aminotransferase: MARIT_1675, aspC (MARIT_2782); histidinol-phosphate aminotransferase: hisC (MARIT_1517).

Tyrosine biosynthesis, chorismate => HPP => tyrosine (module M00025, partly present):
1. Chorismate <=> Prephenate. Reaction R01715 (aroGH), as in step 1 of module M00024.
2. Prephenate <=> 3-(4-Hydroxyphenyl)pyruvate. Prephenate + NAD+ <=> 3-(4-Hydroxyphenyl)pyruvate + CO2 + NADH + H+ (R01728, EC 1.3.1.12). Catalysed by prephenate dehydrogenase: tyrA (MARIT_2627).
3. 3-(4-Hydroxyphenyl)pyruvate <=> L-Tyrosine. L-Tyrosine + 2-Oxoglutarate <=> 3-(4-Hydroxyphenyl)pyruvate + L-Glutamate (R00734, EC 2.6.1.1, 2.6.1.9). Catalysed by aspartate aminotransferase: MARIT_1675, aspC; histidinol-phosphate aminotransferase: hisC.

Further reactions:
- L-Arogenate => L-Phenylalanine. L-Arogenate <=> L-Phenylalanine + H2O + CO2 (R00691, EC 4.2.1.51). Catalysed by prephenate dehydratase: pheA.
- Indoleglycerol phosphate <=> Indole. Indoleglycerol phosphate <=> Indole + D-Glyceraldehyde 3-phosphate (R02340, EC 4.2.1.20). Catalysed by tryptophan synthase alpha chain: trpA; tryptophan synthase beta chain: trpB.
- Indole => L-Tryptophan. L-Serine + Indole <=> L-Tryptophan + H2O (R00674, EC 4.2.1.20). Catalysed by tryptophan synthase alpha chain: trpA; tryptophan synthase beta chain: trpB.
- L-Phenylalanine => L-Tyrosine. Tetrahydrobiopterin + L-Phenylalanine + Oxygen <=> Dihydrobiopterin + L-Tyrosine + H2O (R01795, EC 1.14.16.1). Catalysed by phenylalanine-4-hydroxylase: phhA (MARIT_0418).

Modules complete in this genome:
- Tryptophan biosynthesis, chorismate => tryptophan (M00023)
